Bacterial secretion system - Glycomyces sp. TRM65418
KEGG pathway gly03070
Organism: Glycomyces sp. TRM65418 (Prokaryotes > Bacteria > Actinomycetota > Glycomyces)
Genes are placed on KEGG's reference pathway by orthology. The organism may not use every step.
Class: Environmental Information Processing > Membrane transport

[Genes]
  secD (K3N28_01130): protein translocase subunit SecD [K03072]
  secF (K3N28_01125): protein translocase subunit SecF [K03074]
  secE (K3N28_21670): preprotein translocase subunit SecE [K03073]
  secG (K3N28_14670): preprotein translocase subunit SecG [K03075]
  secY (K3N28_05010): preprotein translocase subunit SecY [K03076]
  yajC (K3N28_01135): preprotein translocase subunit YajC [K03210]
  yidC (K3N28_13700): membrane protein insertase YidC [K03217]
  secA (K3N28_07070): preprotein translocase subunit SecA [K03070; EC 7.4.2.8]
  ftsY (K3N28_17825): signal recognition particle-docking protein FtsY [K03110]
  ffh (K3N28_21985): signal recognition particle protein [K03106; EC 3.6.5.4]
  tatA (K3N28_08070): Sec-independent protein translocase subunit TatA [K03116]
  K3N28_21965: twin-arginine translocase TatA/TatE family subunit [K03117]
  tatC (K3N28_08075): twin-arginine translocase subunit TatC [K03118]
